AGORA2 Bradyrhizobium japonicum WSM2793: Glycolysis/gluconeogenesis
Organism: Bradyrhizobium japonicum WSM2793
28 reactions and 47 genes.

1. alcohol dehydrogenase (ethanol), EC 1.1.1.1, 1.1.1.71
   Ethanol + Nicotinamide adenine dinucleotide ⇌ Acetaldehyde + proton + Nicotinamide adenine dinucleotide - reduced  (cytosol)
   Genes: A3AS_RS0138515 or A3AS_RS0130970 or A3AS_RS0129930 or A3AS_RS0102845 or A3AS_RS0105125 or A3AS_RS0110530

2. Aldehyde Dehydrogenase (Acetaldehyde, NAD), EC 1.2.1.3, 1.2.1.5
   Acetaldehyde + Water + Nicotinamide adenine dinucleotide → Acetate + 2 proton + Nicotinamide adenine dinucleotide - reduced  (cytosol)
   Genes: A3AS_RS0131045 or A3AS_RS0112570 or A3AS_RS0124960 or A3AS_RS0131665 or A3AS_RS0133175 or A3AS_RS0138715

3. Acetyl Coenzyme A Synthetase, EC 6.2.1.1
   Acetate + ATP + Coenzyme A → Acetyl-CoA + AMP + Diphosphate  (cytosol)
   Genes: A3AS_RS0106100 or A3AS_RS0143105 or A3AS_RS0122850 or A3AS_RS0130600 or A3AS_RS0114220

4. pyruvate dehydrogenase (dihydrolipoamide) reversible, EC 2.3.1.12
   S-Acetyldihydrolipoamide + Coenzyme A ⇌ Acetyl-CoA + dihydrolipoamide  (cytosol)
   Genes: A3AS_RS0124985 or A3AS_RS0105820

5. pyruvate dehydrogenase (dihydrolipoamide dehydrogenase), EC 1.8.1.4
   dihydrolipoamide + Nicotinamide adenine dinucleotide → proton + lipoamide + Nicotinamide adenine dinucleotide - reduced  (cytosol)
   Genes: A3AS_RS0123160 or A3AS_RS0117470 or (A3AS_RS0105815 or A3AS_RS0124995)

6. aldehyde dehydrogenase D glyceraldehyde NAD
   D-Glyceraldehyde + Water + Nicotinamide adenine dinucleotide → D-glycerate + 2 proton + Nicotinamide adenine dinucleotide - reduced  (cytosol)
   Genes: A3AS_RS0112570 or A3AS_RS0131045 or A3AS_RS0138715 or A3AS_RS0133175 or A3AS_RS0131665 or A3AS_RS0124960

7. Enolase, EC 4.2.1.11
   D-Glycerate 2-phosphate ⇌ Water + Phosphoenolpyruvate  (cytosol)
   Genes: 1038866.3.7156_3.peg

8. Pyruvate Kinase, EC 2.7.1.40
   ADP + proton + Phosphoenolpyruvate → ATP + Pyruvate  (cytosol)
   Genes: 1038866.3.2612_36.peg or 1038866.3.3925_36.peg

9. L-Lactate Dehydrogenase, EC 1.1.1.27
   L-lactate + Nicotinamide adenine dinucleotide ⇌ proton + Nicotinamide adenine dinucleotide - reduced + Pyruvate  (cytosol)
   Genes: A3AS_RS0124820 or A3AS_RS0114445

10. Pyruvate,phosphate dikinase., EC 2.7.9.1
   ATP + hydrogenphosphate + Pyruvate → AMP + proton + Phosphoenolpyruvate + Diphosphate  (cytosol)
   Genes: A3AS_RS0141765

11. phosphoenolpyruvate synthase, EC 2.7.9.2
   ATP + Water + Pyruvate → AMP + 2 proton + Phosphoenolpyruvate + hydrogenphosphate  (cytosol)
   Genes: A3AS_RS44870

12. Fructose-Bisphosphate Aldolase, EC 4.1.2.13
   D-Fructose 1,6-bisphosphate ⇌ Dihydroxyacetone phosphate + Glyceraldehyde 3-phosphate  (cytosol)
   Genes: 1038866.3.3131_5.peg or 1038866.3.3133_4.peg or 1038866.3.687_5.peg

13. Triose-Phosphate Isomerase, EC 5.3.1.1
   Dihydroxyacetone phosphate ⇌ Glyceraldehyde 3-phosphate  (cytosol)
   Genes: 1038866.3.7148_45.peg

14. Glyceraldehyde-3-Phosphate Dehydrogenase, EC 1.2.1.12, 1.2.1.59
   Glyceraldehyde 3-phosphate + Nicotinamide adenine dinucleotide + hydrogenphosphate ⇌ 3-Phospho-D-glyceroyl phosphate + proton + Nicotinamide adenine dinucleotide - reduced  (cytosol)
   Genes: 1038866.3.3129_15_11.peg

15. Acylphosphatase, EC 3.6.1.7
   3-Phospho-D-glyceroyl phosphate + Water → 3-Phospho-D-glycerate + proton + hydrogenphosphate  (cytosol)
   Genes: A3AS_RS0126920

16. Phosphoglycerate Kinase, EC 2.7.2.3
   3-Phospho-D-glycerate + ATP ⇌ 3-Phospho-D-glyceroyl phosphate + ADP  (cytosol)
   Genes: 1038866.3.3130_30.peg

17. D-Glyceraldehyde-3-phosphate:NADP+ oxidoreductase(phosphorylating), EC 1.2.1.13, 1.2.1.59
   Glyceraldehyde 3-phosphate + Nicotinamide adenine dinucleotide phosphate + hydrogenphosphate ⇌ 3-Phospho-D-glyceroyl phosphate + proton + Nicotinamide adenine dinucleotide phosphate - reduced  (cytosol)
   Genes: 1038866.3.3129_15_11.peg

18. Phosphoglycerate Mutase, EC 5.4.2.1, 5.4.2.11, 5.4.2.12
   D-Glycerate 2-phosphate ⇌ 3-Phospho-D-glycerate  (cytosol)
   Genes: 1038866.3.5352_33.peg

19. Fructose-Bisphosphatase, EC 3.1.3.11
   D-Fructose 1,6-bisphosphate + Water → D-Fructose 6-phosphate + hydrogenphosphate  (cytosol)
   Genes: 1038866.3.5870_10.peg or 1038866.3.690_8.peg

20. beta-D-Glucose 6-phosphate ketol-isomerase, EC 5.3.1.9
   beta-D-glucose 6-phosphate ⇌ D-Fructose 6-phosphate  (cytosol)
   Genes: A3AS_RS0115705

21. Glucose-6-Phosphate Isomerase, EC 5.3.1.9
   D-Glucose 6-phosphate ⇌ D-Fructose 6-phosphate  (cytosol)
   Genes: 1038866.3.7357_27.peg

22. aldose 1-epimerase (glucose), reversible, EC 5.1.3.3
   beta D-glucose ⇌ D-glucose  (cytosol)
   Genes: A3AS_RS0101875

23. Hexokinase (D-Glucose:ATP), EC 2.7.1.1, 2.7.1.2
   ATP + D-glucose → ADP + D-Glucose 6-phosphate + proton  (cytosol)
   Genes: A3AS_RS0112985

24. alpha-D-Glucose 6-phosphate ketol-isomerase, EC 5.3.1.9
   D-Glucose 6-phosphate ⇌ beta-D-glucose 6-phosphate  (cytosol)
   Genes: A3AS_RS0115705

25. phosphoglucomutase, EC 5.4.2.2
   beta D-Glucose 1-phosphate ⇌ beta-D-glucose 6-phosphate  (cytosol)
   Genes: A3AS_RS0141245

26. Phosphoglucomutase, EC 5.4.2.2, 5.4.2.5, 5.4.2.8
   D-Glucose 1-phosphate ⇌ D-Glucose 6-phosphate  (cytosol)
   Genes: A3AS_RS0141030

27. glucose-1-phosphate adenylyltransferase, EC 2.7.7.27
   ATP + D-Glucose 1-phosphate + proton → ADP alpha-D-glucoside(2-) + Diphosphate  (cytosol)
   Genes: A3AS_RS0122220 and unknown gene

28. ATPD-glucose 6-phosphotransferase, EC 2.7.1.1
   ATP + beta D-glucose → ADP + beta-D-glucose 6-phosphate + proton  (cytosol)
   Genes: A3AS_RS0112985

Genes: A3AS_RS0106100, A3AS_RS0143105, A3AS_RS0122850, A3AS_RS0130600, A3AS_RS0114220, A3AS_RS0126920, A3AS_RS0138515, A3AS_RS0130970, A3AS_RS0129930, A3AS_RS0102845, A3AS_RS0105125, A3AS_RS0110530, A3AS_RS0131045, A3AS_RS0112570, A3AS_RS0124960, A3AS_RS0131665, A3AS_RS0133175, A3AS_RS0138715, 1038866.3.7156_3.peg, 1038866.3.3131_5.peg, 1038866.3.3133_4.peg, 1038866.3.687_5.peg, 1038866.3.5870_10.peg, 1038866.3.690_8.peg, A3AS_RS0115705, A3AS_RS0101875, 1038866.3.3129_15_11.peg, A3AS_RS0122220, A3AS_RS0112985, A3AS_RS0124820, A3AS_RS0114445, A3AS_RS0124985, A3AS_RS0105820, A3AS_RS0123160, A3AS_RS0117470, A3AS_RS0105815, A3AS_RS0124995, 1038866.3.7357_27.peg, 1038866.3.3130_30.peg, 1038866.3.5352_33.peg, A3AS_RS0141030, A3AS_RS0141245, A3AS_RS0141765, A3AS_RS44870, 1038866.3.2612_36.peg, 1038866.3.3925_36.peg, 1038866.3.7148_45.peg